MapMan bin: Vesicle trafficking > anterograde trafficking > vesicle tethering > TRAPP-I tethering complex > component TRAPPC5/TRS31
Species: Glycine max
Database: MapMan bin assignment (MapMan store resource 533)
Identifier: 22.1.3.1.5
Parent bin: Vesicle trafficking > anterograde trafficking > vesicle tethering > TRAPP-I tethering complex

Genes assigned to this bin (2):
- LOC100527008 (putative TRAPP complex subunit trs31)
- LOC100500147 (putative TRAPP complex subunit Trs31)
